# Phenylalanine, tyrosine and tryptophan biosynthesis - Solitalea lacus
KEGG pathway slas00400
Organism: Solitalea lacus (Prokaryotes > Bacteria > Bacteroidota > Solitalea)
Projected from a reference pathway through KEGG orthologs, so not all of it need apply to this organism.
Class: Metabolism > Amino acid metabolism

Tryptophan biosynthesis, chorismate => tryptophan (module M00023, complete in this genome):
1) Chorismate => Anthranilate. Chorismate + Ammonia <=> Anthranilate + Pyruvate + H2O (R00985, EC 4.1.3.27). Catalysed by anthranilate synthase component I: L2B55_18380; anthranilate synthase component II: L2B55_18385. Alternatively: Chorismate + L-Glutamine <=> Anthranilate + Pyruvate + L-Glutamate (R00986, EC 4.1.3.27). Catalysed by anthranilate synthase component I: L2B55_18380; anthranilate synthase component II: L2B55_18385.
2) Anthranilate <=> N-(5-Phospho-D-ribosyl)anthranilate. N-(5-Phospho-D-ribosyl)anthranilate + Diphosphate <=> Anthranilate + 5-Phospho-alpha-D-ribose 1-diphosphate (R01073, EC 2.4.2.18). Catalysed by anthranilate phosphoribosyltransferase: trpD (L2B55_11385).
3) N-(5-Phospho-D-ribosyl)anthranilate <=> 1-(2-Carboxyphenylamino)-1-deoxy-D-ribulose 5-phosphate (R03509, EC 5.3.1.24). Catalysed by phosphoribosylanthranilate isomerase: L2B55_11390.
4) 1-(2-Carboxyphenylamino)-1-deoxy-D-ribulose 5-phosphate <=> Indoleglycerol phosphate. 1-(2-Carboxyphenylamino)-1-deoxy-D-ribulose 5-phosphate <=> Indoleglycerol phosphate + CO2 + H2O (R03508, EC 4.1.1.48). Catalysed by indole-3-glycerol phosphate synthase: trpC (L2B55_18390).
5) Indoleglycerol phosphate <=> L-Tryptophan. L-Serine + Indoleglycerol phosphate <=> L-Tryptophan + D-Glyceraldehyde 3-phosphate + H2O (R02722, EC 4.2.1.20). Catalysed by tryptophan synthase alpha chain: trpA (L2B55_11400); tryptophan synthase beta chain: trpB (L2B55_11395).

Shikimate pathway, phosphoenolpyruvate + erythrose-4P => chorismate (module M00022, partly present):
1) Phosphoenolpyruvate + D-Erythrose 4-phosphate => 2-Dehydro-3-deoxy-D-arabino-heptonate 7-phosphate. Reaction R01826. No gene is listed for this step.
2) 2-Dehydro-3-deoxy-D-arabino-heptonate 7-phosphate => 3-Dehydroquinate. 2-Dehydro-3-deoxy-D-arabino-heptonate 7-phosphate <=> 3-Dehydroquinate + Orthophosphate (R03083, EC 4.2.3.4). Catalysed by 3-dehydroquinate synthase: aroB (L2B55_14035).
3) 3-Dehydroquinate <=> 3-Dehydroshikimate. 3-Dehydroquinate <=> 3-Dehydroshikimate + H2O (R03084, EC 4.2.1.10). Catalysed by 3-dehydroquinate dehydratase II: aroQ (L2B55_12365).
4) 3-Dehydroshikimate <=> Shikimate. Reaction R02413. No gene is listed for this step.
5) Shikimate => Shikimate 3-phosphate. ATP + Shikimate <=> ADP + Shikimate 3-phosphate (R02412, EC 2.7.1.71). Catalysed by shikimate kinase: L2B55_04155.
6) Shikimate 3-phosphate <=> 5-O-(1-Carboxyvinyl)-3-phosphoshikimate. Phosphoenolpyruvate + Shikimate 3-phosphate <=> Orthophosphate + 5-O-(1-Carboxyvinyl)-3-phosphoshikimate (R03460, EC 2.5.1.19). Catalysed by 3-phosphoshikimate 1-carboxyvinyltransferase: aroA (L2B55_14050).
7) 5-O-(1-Carboxyvinyl)-3-phosphoshikimate => Chorismate. 5-O-(1-Carboxyvinyl)-3-phosphoshikimate <=> Chorismate + Orthophosphate (R01714, EC 4.2.3.5). Catalysed by chorismate synthase: aroC (L2B55_14055).

Phenylalanine biosynthesis, chorismate => phenylpyruvate => phenylalanine (module M00024, partly present):
1) Chorismate <=> Prephenate (R01715, EC 5.4.99.5). Catalysed by chorismate mutase: L2B55_14045.
2) Prephenate => Phenylpyruvate. Prephenate <=> Phenylpyruvate + H2O + CO2 (R01373, EC 4.2.1.51). Catalysed by prephenate dehydratase: L2B55_14040.
3) Phenylpyruvate <=> L-Phenylalanine. L-Phenylalanine + 2-Oxoglutarate <=> Phenylpyruvate + L-Glutamate (R00694, EC 2.6.1.1, 2.6.1.9). Catalysed by aspartate aminotransferase: L2B55_11145, L2B55_14165, L2B55_18410; histidinol-phosphate aminotransferase: hisC (L2B55_09385).

Further reactions:
Prephenate <=> 3-(4-Hydroxyphenyl)pyruvate. Prephenate + NAD+ <=> 3-(4-Hydroxyphenyl)pyruvate + CO2 + NADH + H+ (R01728, EC 1.3.1.12). Catalysed by cyclohexadieny/prephenate dehydrogenase: L2B55_15815.
3-(4-Hydroxyphenyl)pyruvate <=> L-Tyrosine. L-Tyrosine + 2-Oxoglutarate <=> 3-(4-Hydroxyphenyl)pyruvate + L-Glutamate (R00734, EC 2.6.1.1, 2.6.1.9). Catalysed by aspartate aminotransferase: L2B55_11145, L2B55_14165, L2B55_18410; histidinol-phosphate aminotransferase: hisC.
L-Arogenate => L-Tyrosine. L-Arogenate + NAD+ <=> L-Tyrosine + CO2 + NADH + H+ (R00732, EC 1.3.1.43). Catalysed by cyclohexadieny/prephenate dehydrogenase: L2B55_15815.
L-Arogenate => L-Phenylalanine. L-Arogenate <=> L-Phenylalanine + H2O + CO2 (R00691, EC 4.2.1.51). Catalysed by prephenate dehydratase: L2B55_14040.
Indoleglycerol phosphate <=> Indole. Indoleglycerol phosphate <=> Indole + D-Glyceraldehyde 3-phosphate (R02340, EC 4.2.1.20). Catalysed by tryptophan synthase alpha chain: trpA; tryptophan synthase beta chain: trpB.
Indole => L-Tryptophan. L-Serine + Indole <=> L-Tryptophan + H2O (R00674, EC 4.2.1.20). Catalysed by tryptophan synthase alpha chain: trpA; tryptophan synthase beta chain: trpB.
L-Phenylalanine => L-Tyrosine. Tetrahydrobiopterin + L-Phenylalanine + Oxygen <=> Dihydrobiopterin + L-Tyrosine + H2O (R01795, EC 1.14.16.1). Catalysed by phenylalanine-4-hydroxylase: L2B55_05980.

Modules complete in this genome:
Tryptophan biosynthesis, chorismate => tryptophan (M00023)
